Protein biosynthesis > organelle machinery > mitochondrial ribosome > small ribosomal subunit proteome > component mtRPS14
Brassica napus, MapMan bin assignment (PLAZA 5.0)

Identifier: 17.7.1.2.12
Parent bin: Protein biosynthesis > organelle machinery > mitochondrial ribosome > small ribosomal subunit proteome

Genes assigned to this bin (4):
- A05p11160
- C04p14510
- A04p26440
- C04p63850
